AGORA2 Desulfovibrio desulfuricans subsp aestuarii DSM 17919 ATCC 29578: Nucleotide salvage pathway
Organism: Desulfovibrio desulfuricans subsp aestuarii DSM 17919 ATCC 29578
3 reactions and 4 genes.

- Guanine + 5-Phospho-alpha-D-ribose 1-diphosphate -> GMP + Diphosphate in the cytosol. Guanine Phosphoribosyltransferase (EC 2.4.2.22, 2.4.2.7, 2.4.2.8), encoded by F461_RS0113825 or F461_RS0101610. Rhea 25427; KEGG R01229; MetaNetX MNXR100409.
- Hypoxanthine + 5-Phospho-alpha-D-ribose 1-diphosphate -> IMP + Diphosphate in the cytosol. Hypoxanthine Phosphoribosyltransferase (Hypoxanthine) (EC 2.4.2.8), encoded by F461_RS0113825. Rhea 17976; KEGG R01132; MetaNetX MNXR100752.
- 5-Phospho-alpha-D-ribose 1-diphosphate + uracil -> Diphosphate + UMP in the cytosol. uracil phosphoribosyltransferase (EC 2.4.2.9), encoded by F461_RS0113125 and (F461_RS0113125 or F461_RS0101840). KEGG R00966; MetaNetX MNXR105142.